# Phytohormone action > abscisic acid > biosynthesis > abscisic aldehyde oxidase

Organism: Zea mays
Source: MapMan bin assignment (PLAZA 5.0)

Genes assigned to this bin (5):
- AO1 (Indole-3-acetaldehyde oxidase)
- AO2 (Indole-3-acetaldehyde oxidase)
- LOC100384384 (uncharacterized LOC100384384)
- LOC103631977 (indole-3-acetaldehyde oxidase-like)
- Zm00001eb060220

Identifier: 11.1.1.7
Parent bin: Phytohormone action > abscisic acid > biosynthesis
